# Protein homeostasis > ubiquitin-proteasome system > membrane-associated protein degradation > ER-associated protein degradation (ERAD) > delivery to proteasome > ubiquitin shuttling factor (DDI1)

Organism: Amborella trichopoda
Source: MapMan bin assignment (PLAZA 5.0)

Genes assigned to this bin (1):
- ATR0587G001

Identifier: 19.2.4.2.4.2
Parent bin: Protein homeostasis > ubiquitin-proteasome system > membrane-associated protein degradation > ER-associated protein degradation (ERAD) > delivery to proteasome
